# Phytohormone action > strigolactone > perception and signal transduction

Organism: Arabidopsis thaliana
Source: MapMan bin assignment (PLAZA 5.0)

Phytohormone action > strigolactone > perception and signal transduction > receptor protein (D14) (1):
- AT3G03990 (alpha/beta-Hydrolases superfamily protein)

Phytohormone action > strigolactone > perception and signal transduction > signal transducer (MAX2) (1):
MAX2

Phytohormone action > strigolactone > perception and signal transduction > signal modulator (SMXL) (8):
- AT1G07200 (Double Clp-N motif-containing P-loop nucleoside triphosphate hydrolases superfamily protein)
- AT2G29970 (Double Clp-N motif-containing P-loop nucleoside triphosphate hydrolases superfamily protein)
- AT2G40130 (Double Clp-N motif-containing P-loop nucleoside triphosphate hydrolases superfamily protein)
- AT3G52490 (Double Clp-N motif-containing P-loop nucleoside triphosphate hydrolases superfamily protein)
- AT4G29920 (Double Clp-N motif-containing P-loop nucleoside triphosphate hydrolases superfamily protein)
- AT4G30350 (Double Clp-N motif-containing P-loop nucleoside triphosphate hydrolases superfamily protein)
- AT5G57130 (Clp amino terminal domain-containing protein)
- AT5G57710 (Double Clp-N motif-containing P-loop nucleoside triphosphate hydrolases superfamily protein)

Phytohormone action > strigolactone > perception and signal transduction > signal transducer (KUF1) (1):
KUF1

Phytohormone action > strigolactone > perception and signal transduction > signal transducer (DLK2) (1):
AT3G24420

Identifier: 11.9.2
Parent bin: Phytohormone action > strigolactone
Child terms with annotated genes: Phytohormone action > strigolactone > perception and signal transduction > receptor protein (D14) (1); Phytohormone action > strigolactone > perception and signal transduction > signal transducer (MAX2) (1); Phytohormone action > strigolactone > perception and signal transduction > signal modulator (SMXL) (8); Phytohormone action > strigolactone > perception and signal transduction > signal transducer (KUF1) (1); Phytohormone action > strigolactone > perception and signal transduction > signal transducer (DLK2) (1)
